One subsystem of AGORA2 Bacteroides vulgatus PC510, a genome-scale metabolic model of Bacteroides vulgatus PC510, version 2.01: 4 reactions and 4 genes.

reaction | equation | compartment | EC | gene rule | PMID
4-Carboxy-2-hydroxymuconate semialdehyde Hydrolase | 4-Carboxy-2-hydroxymuconate semialdehyde + H2O <-> 4-Carboxy-2-oxo-4-pentenoate + Formate + H+ | cytosol | - | CUU_RS02015 | -
4-carboxymuconolactone decarboxylase | 2-Carboxy-2,5-dihydro-5-oxofuran-2-acetate + H+ -> 5-Oxo-4,5-dihydrofuran-2-acetate + CO2 | cytosol | 4.1.1.44 | CUU_RS17545 or WP_005839780.1 | -
4-hydroxy-3-polyprenylbenzoate carboxy-lyase | 2-Polyprenylphenol + CO2 <-> 4-Hydroxy-3-polyprenylbenzoate + H+ | cytosol | - | WP_005846096.1 | -
4-Oxalocrotonate decarboxylase | H2O + H+ + 4-Oxalocrotonate <-> 4-Hydroxy-2-oxopentanoate + CO2 | cytosol | - | WP_005846096.1 | -

Subsystem: Benzoate degradation